Organism: Oryza sativa ssp. indica
Source: MapMan bin assignment (PLAZA 5.0)

Genes assigned to this bin (2):
- OsR498G0101436500.01
- OsR498G1222097800.01

MapMan bin: Chromatin organisation > post-translational histone modification > histone lysine methylation > class-I histone methyltransferase activities > PRC2 histone methylation complex > associated protein factors > PRC2-recruiting factor (TRB)
Identifier: 12.3.3.2.1.2.1
Parent bin: Chromatin organisation > post-translational histone modification > histone lysine methylation > class-I histone methyltransferase activities > PRC2 histone methylation complex > associated protein factors
